7-cyano-7-deazaguanine biosynthesis in Stutzerimonas stutzeri ATCC 17588 = LMG 11199

Class: Purine metabolism. Proteins placed by automatic annotation (unreviewed entries).

Member: 6-carboxytetrahydropterin synthase (EC 4.1.2.50). Genes: PSTAB_2201 (F8H030)
  7,8-dihydroneopterin 3'-triphosphate + H2O = 6-carboxy-5,6,7,8-tetrahydropterin + triphosphate + acetaldehyde + 2 H(+) [RHEA:27966]
Member: 7-carboxy-7-deazaguanine synthase (EC 4.3.99.3). Genes: queE (PSTAB_2822, F8H6G9)
  6-carboxy-5,6,7,8-tetrahydropterin + H(+) = 7-carboxy-7-carbaguanine + NH4(+) [RHEA:27974]
Member: 7-cyano-7-deazaguanine synthase (EC 6.3.4.20). Genes: exsB (PSTAB_2821, F8H6G8)
  7-carboxy-7-carbaguanine + NH4(+) + 2 ATP = 7-cyano-7-carbaguanine + 2 AMP + 2 diphosphate + 2 H(+) [RHEA:27982]
